Organism: Coffea canephora

Inferred computationally, by protein orthology, from the curated rice pathway; names of forms and residue numbers follow that pathway's proteins.

Steps (the source gives no order):

Step 1. Conversion of L-Glu to L-Asp
Inputs: L-Glu + OA
Outputs: L-Asp + 2OG
Location: plastid stroma
Catalyst: aspartate aminotransferase, L-aspartate:2-oxoglutarate transaminase activity (EC 2.6.1.1)
Where:
  L-Glu = L-glutamate(1-)
  OA = oxaloacetate(2-)
  L-Asp = L-aspartate(1-)
  2OG = 2-oxoglutarate(2-)
  aspartate aminotransferase = any of GSCOC_T00041857001, GSCOC_T00016874001, GSCOC_T00005567001, GSCOC_T00036460001
Follows, from another pathway: Asparaginase

Step 2. Formation of L-Asn catalyzed by asparagine synthase
Inputs: L-Gln + L-Asp + ATP + H2O
Outputs: PPi + L-Glu + L-Asn + AMP
Location: cytosol
Catalyst: GSCOC_T00036503001, asparagine synthase (glutamine-hydrolyzing) activity (EC 6.3.5.4)
Where:
  L-Gln = L-glutamine zwitterion
  L-Asn = L-asparagine zwitterion
Follows, from another pathway: Aspartate aminotransferase

Step 3. Formation of L-Asn catalyzed by aspartate-ammonia ligase
Inputs: L-Asp + NH3 + ATP
Outputs: PPi + L-Asn + AMP
Location: cytosol
Catalyst: GSCOC_T00036503001, aspartate-ammonia ligase activity (EC 6.3.1.1)

Participating genes (5): GSCOC_T00005567001, GSCOC_T00016874001, GSCOC_T00036460001, GSCOC_T00036503001, GSCOC_T00041857001

These steps make up the pathway: Asparagine biosynthesis
Plant Reactome R-CCN-1119553; GO: obsolete L-asparagine biosynthetic process from oxaloacetate (GO:0019266)

Parent pathway: Amino acid biosynthesis